Target: Abca13
Organism: Mus musculus (translated from human by orthology)
Evidence: text mining, prediction, high-throughput screens or automatic expansion of pathway diagrams; not curated as such by hand
Identifier: Q5SSE9
Protein name: ATP-binding cassette sub-family A member 13

Text-mined or predicted regulation:
Transcription factors without a cited paper, each regulates transcription of Abca13: Ar, Arnt, Bmal1, Clock, Hif1a, Hoxb13, Nanog, Nfkb1, Nme2, Pou5f1, Relb, Satb1, Sox10, Spib, Terf1, Terf2, Tp63, Zfp273, Zfp457, Zfp58, Zfp595, Zfp708, Zfp738, Zfp85, Znf728, Znf750 [ReMap, DoRothEA confidence D]; Ctcf, Fos, Sox2 [PAZAR, ReMap, DoRothEA confidence B]; Egr1, Esr1, Foxa1, Gata2, Hnf4a, Mitf, Runx1, Tal1, Tp53 [PAZAR, DoRothEA confidence D]; Nfkb2 [HOCOMOCO, ReMap, DoRothEA confidence C]; Stat1 [HOCOMOCO, PAZAR, DoRothEA confidence C]; Tp73 [ARACNe-GTEx, ReMap, DoRothEA confidence C]